A KEGG organism pathway
Organism: Pseudomonas wadenswilerensis B21-022
Derived from the reference map by orthology, which does not show that the pathway is active here.
Only part of this genome's gene assignments is listed here.

Reactions
- 3-Deoxy-D-manno-octulosonate => CMP-3-deoxy-D-manno-octulosonate. CTP + 3-Deoxy-D-manno-octulosonate <=> Diphosphate + CMP-3-deoxy-D-manno-octulosonate (R03351, EC 2.7.7.38). Catalysed by 3-deoxy-manno-octulosonate cytidylyltransferase (CMP-KDO synthetase): kdsB (LOY45_18930).
- N-Acetyl-alpha-D-glucosamine 1-phosphate => UDP-N-acetyl-alpha-D-glucosamine. UTP + N-Acetyl-alpha-D-glucosamine 1-phosphate <=> Diphosphate + UDP-N-acetyl-alpha-D-glucosamine (R00416, EC 2.7.7.23). Catalysed by bifunctional UDP-N-acetylglucosamine pyrophosphorylase / glucosamine-1-phosphate N-acetyltransferase: glmU (LOY45_26720).

The pathway described above: O-Antigen nucleotide sugar biosynthesis - Pseudomonas wadenswilerensis B21-022
KEGG pathway pwd00541
Class: Metabolism > Glycan biosynthesis and metabolism
